Oxidative phosphorylation in Aphis craccivora

Class: Energy metabolism. Proteins placed by automatic annotation (unreviewed entries).

Member: cytochrome-c oxidase (EC 7.1.1.9). Genes: COI (K4P1N9)
  4 Fe(II)-[cytochrome c] + O2 + 8 H(+)(in) = 4 Fe(III)-[cytochrome c] + 2 H2O + 4 H(+)(out) [RHEA:11436]
Other members. Genes: FWK35_00032057 (A0A6G0X112), FWK35_00015048 (A0A6G0YII0), FWK35_00000844 (A0A6G0ZPG6), FWK35_00000110 (A0A6G0ZRE8)
